Organism: Solanum lycopersicum
Source: MapMan bin assignment (MapMan store resource 539)

Genes assigned to this bin (4):
LOC101256299, LOC101249895, LOC101268126, LOC101264011

MapMan bin: Vesicle trafficking > anterograde trafficking > protein cargo receptor activities > membrane protein cargo receptor (CNIH)
Identifier: 22.1.2.2
Parent bin: Vesicle trafficking > anterograde trafficking > protein cargo receptor activities
